L-arabinose degradation via L-ribulose in Chryseobacterium cheonjiense

Class: Carbohydrate degradation. Proteins placed by automatic annotation (unreviewed entries).

Sub-pathway: D-xylulose 5-phosphate from L-arabinose (bacterial route)
Step 1 of 3: L-arabinose isomerase (EC 5.3.1.4). Genes: araA (HHL20_06350, A0A7Y0A5E1)
  beta-L-arabinopyranose = L-ribulose [RHEA:14821]
Step 2 of 3: ribulokinase (EC 2.7.1.16). Genes: araB (HHL20_06340, A0A7Y0A5C7)
  D-ribulose + ATP = D-ribulose 5-phosphate + ADP + H(+) [RHEA:17601]
  L-ribulose + ATP = L-ribulose 5-phosphate + ADP + H(+) [RHEA:22072]
